Tryptophan metabolism in Kytococcus sedentarius 262 KSED
Subsystem of AGORA2 Kytococcus sedentarius 262 KSED, a genome-scale metabolic model of Kytococcus sedentarius 262 KSED, version 2.01. It holds 8 reactions and 6 genes.
Reactions are grouped by the subsystem they have in other AGORA2 strains.

reaction | equation | compartment | EC | gene rule | PMID
anthranilate synthase | chorismate + L-glutamine -> anthranilate + L-glutamate + H+ + Pyruvate | cytoplasm | 4.1.3.27 | Kytococcus_sedentarius_262_KSED__.RAST.CDS.1995 and Kytococcus_sedentarius_262_KSED__.RAST.CDS.519 | -
anthranilate phosphoribosyltransferase | anthranilate + 5-Phospho-alpha-D-ribose 1-diphosphate -> Diphosphate + N-(5-Phospho-D-ribosyl)anthranilate | cytoplasm | 2.4.2.18 | Kytococcus_sedentarius_262_KSED__.RAST.CDS.445 | -
phosphoribosylanthranilate isomerase | N-(5-Phospho-D-ribosyl)anthranilate <-> 1-(2-Carboxyphenylamino)-1-deoxy-D-ribulose 5-phosphate | cytoplasm | 5.3.1.24 | - | -
indole-3-glycerol-phosphate synthase | 1-(2-Carboxyphenylamino)-1-deoxy-D-ribulose 5-phosphate + H+ -> C-(3-Indolyl)-glycerol 3-phosphate + CO2 + H2O | cytoplasm | 4.1.1.48 | Kytococcus_sedentarius_262_KSED__.RAST.CDS.520 | -
tryptophan synthase (indoleglycerol phosphate) | C-(3-Indolyl)-glycerol 3-phosphate + L-serine -> Glyceraldehyde 3-phosphate + H2O + L-tryptophan | cytoplasm | 4.2.1.20 | Kytococcus_sedentarius_262_KSED__.RAST.CDS.522 and Kytococcus_sedentarius_262_KSED__.RAST.CDS.521 | -
(1S,2R)-1-C-(indol-3-yl)glycerol 3-phosphate | C-(3-Indolyl)-glycerol 3-phosphate <-> Glyceraldehyde 3-phosphate + Indole | cytoplasm | 4.2.1.20 | Kytococcus_sedentarius_262_KSED__.RAST.CDS.521 and Kytococcus_sedentarius_262_KSED__.RAST.CDS.522 | -
tryptophan synthase (indole) | Indole + L-serine -> H2O + L-tryptophan | cytoplasm | 4.2.1.122, 4.2.1.20 | Kytococcus_sedentarius_262_KSED__.RAST.CDS.522 and Kytococcus_sedentarius_262_KSED__.RAST.CDS.521 | -
anthranilate synthase 2 | chorismate + Ammonium -> anthranilate + H2O + H+ + Pyruvate | cytoplasm | 4.1.3.27 | Kytococcus_sedentarius_262_KSED__.RAST.CDS.519 and Kytococcus_sedentarius_262_KSED__.RAST.CDS.1995 | -